Organism: Lentilactobacillus otakiensis DSM 19908 = JCM 15040. Proteins placed by automatic annotation (unreviewed entries).

Sub-pathway: L-valine from pyruvate
Step 4 of 4: branched-chain-amino-acid transaminase (EC 2.6.1.42). Genes: LOT_1960 (S4NJD6)
  L-leucine + 2-oxoglutarate = 4-methyl-2-oxopentanoate + L-glutamate [RHEA:18321]
  L-valine + 2-oxoglutarate = 3-methyl-2-oxobutanoate + L-glutamate [RHEA:24813]
  L-isoleucine + 2-oxoglutarate = (S)-3-methyl-2-oxopentanoate + L-glutamate [RHEA:24801]
Step 4 of 4: branched-chain-amino-acid transaminase (EC 2.6.1.42). Genes: LOT_1961 (S4NTW8)
  L-isoleucine + 2-oxoglutarate = (S)-3-methyl-2-oxopentanoate + L-glutamate [RHEA:24801]
  L-valine + 2-oxoglutarate = 3-methyl-2-oxobutanoate + L-glutamate [RHEA:24813]
  L-leucine + 2-oxoglutarate = 4-methyl-2-oxopentanoate + L-glutamate [RHEA:18321]

Pathway: L-valine biosynthesis (amino-acid biosynthesis) in Lentilactobacillus otakiensis DSM 19908 = JCM 15040.
